Lysine metabolism in Bacillus velezensis L H15
Subsystem of AGORA2 Bacillus velezensis L H15, a genome-scale metabolic model of Bacillus velezensis L H15, version 2.01. It holds 7 reactions and 6 genes.

1. Acetyl-L,L-diaminopimelate aminotransferase, EC 2.6.1.-
   2-Oxoglutarate + N6-Acetyl-LL-2,6-diaminoheptanedioate <-> N Acetyl L 2 amino 6 oxopimelate + L-glutamate  (cytosol)
   Genes: Bacillus_velezensis_L_H15__.RAST.CDS.1369

2. N-acetyl-L,L-diaminopimelate deacetylase irreversible
   H2O + N6-Acetyl-LL-2,6-diaminoheptanedioate -> LL-2,6-Diaminoheptanedioate + Acetate  (cytosol)
   Genes: Bacillus_velezensis_L_H15__.RAST.CDS.1389

3. diaminopimelate epimerase, EC 5.1.1.7
   LL-2,6-Diaminoheptanedioate <-> meso-2,6-Diaminoheptanedioate  (cytosol)
   Genes: Bacillus_velezensis_L_H15__.RAST.CDS.3022

4. diaminopimelate decarboxylase, EC 4.1.1.20
   meso-2,6-Diaminoheptanedioate + H+ -> CO2 + L-lysine  (cytosol)
   Genes: Bacillus_velezensis_L_H15__.RAST.CDS.2241

5. Lysine 2,3-aminomutase (EC 5.4.3.2)
   L-lysine <-> (3S)-3,6-Diaminohexanoate  (cytosol)
   Genes: Bacillus_velezensis_L_H15__.RAST.CDS.2029

6. lysine decarboxylase, EC 4.1.1.18
   H+ + L-lysine -> 1,5-Diaminopentane + CO2  (cytosol)
   Genes: Bacillus_velezensis_L_H15__.RAST.CDS.1444

7. L-2-Amino-6-oxopimelate conversion to 2,3,4,5-Tetrahydrodipicolinate (spontaneous)
   L-2-Amino-6-oxopimelate -> H2O + H+ + 2,3,4,5-Tetrahydrodipicolinate  (cytosol)